# Arabinogalactan biosynthesis - Mycobacterium - Nonomuraea gerenzanensis
KEGG pathway ngn00572
Organism: Nonomuraea gerenzanensis (Prokaryotes > Bacteria > Actinomycetota > Nonomuraea)
Derived from the reference map by orthology, which does not show that the pathway is active here.
Only part of this genome's gene assignments is listed here.
Class: Metabolism > Glycan biosynthesis and metabolism

Just like lipoarabinomannan (map00571), arabinogalactan (AG) is a major heteropolysaccharide found on the mycobacterium cell wall. AG consists of a linear galactan chain of galactofuranosyl (Galf) residues covalently connected to peptidoglycan (PG), with branches of three similar arabinan chains comprising arabinofuranosyl (Araf) residues. The non-reducing ends of arabinans are often covalently attached to the long fatty acids of mycolic acids. Thus, the covalently linked network of PG and mycolylated AG, termed the mycolyl-arabinogalactan-peptidoglycan (mAGP) complex, forms an exceptionally robust cell wall and provides a permeability barrier to antibiotics.

Reactions:
* AGP + Trehalose monomycolate => mAGP. Trehalose monomycolate + AGP <=> alpha,alpha-Trehalose + mAGP (R13278, EC 2.3.1.-). Catalysed by diacylglycerol O-acyltransferase / trehalose O-mycolyltransferase / mycolyltransferase Ag85: LCN96_21075.
